L-tryptophan biosynthesis in Penicillium arizonense

Class: Amino-acid biosynthesis. Proteins placed by automatic annotation (unreviewed entries).

Sub-pathway: L-tryptophan from chorismate
Step 4 of 5: indole-3-glycerol-phosphate synthase (EC 4.1.1.48); phosphoribosylanthranilate isomerase (EC 5.3.1.24); anthranilate synthase (EC 4.1.3.27). Genes: PENARI_c003G08804 (A0A1F5LU25)
  1-(2-carboxyphenylamino)-1-deoxy-D-ribulose 5-phosphate + H(+) = (1S,2R)-1-C-(indol-3-yl)glycerol 3-phosphate + CO2 + H2O [RHEA:23476]
  N-(5-phospho-beta-D-ribosyl)anthranilate = 1-(2-carboxyphenylamino)-1-deoxy-D-ribulose 5-phosphate [RHEA:21540]
  chorismate + L-glutamine = anthranilate + pyruvate + L-glutamate + H(+) [RHEA:21732]
Step 5 of 5: tryptophan synthase (EC 4.2.1.20). Genes: PENARI_c013G05251 (A0A1F5LDT8), PENARI_c014G04867 (A0A1F5LDV2), PENARI_c001G06504 (A0A1F5LY64)
  (1S,2R)-1-C-(indol-3-yl)glycerol 3-phosphate + L-serine = D-glyceraldehyde 3-phosphate + L-tryptophan + H2O [RHEA:10532]

Not placed at a step:
Other members. Genes: PENARI_c028G12529 (A0A1F5L685)
